Aromatic Compounds Degradation, B Ketoadipate pathway in Desulfococcus multivorans DSM 2059
Subsystem of EMBL GEMs Desulfococcus multivorans DSM 2059, a genome-scale metabolic model of Desulfococcus multivorans DSM 2059. It holds 5 reactions and 1 gene.
The model file names no subsystems; reactions are grouped by the subsystem or pathway that their identifiers have in BiGG, VMH, KEGG or MetaCyc, so a group may be only a fragment of its pathway.

- 3-Dehydroshikimate -> H2O + 3,4-Dihydroxybenzoate in the cytosol. Dehydroshikimate dehydratase (EC 4.2.1.118), no gene assigned.
- O2 + 3,4-Dihydroxybenzoate -> 2 H+ + Cis,cis-Butadiene-1,2,4-tricarboxylate in the cytosol. Protocatechuate 3 4 dioxygenase (EC 1.13.11.3), no gene assigned.
- H+ + Cis,cis-Butadiene-1,2,4-tricarboxylate -> 4-Carboxymuconolactone in the cytosol. MUCCY kt (EC 5.5.1.2), no gene assigned.
- H2O + 5-Oxo-4,5-dihydrofuran-2-acetate -> H+ + 3-Oxoadipate in the cytosol. 3-oxoadipate enol-lactone hydrolase (EC 3.1.1.24), encoded by WP_020878004.1.
- Succinyl-CoA + 3-Oxoadipate -> 3-Oxoadipyl-CoA + Succinate in the cytosol. 3-oxoadipate CoA-transferase (EC 2.8.3.6), no gene assigned.